Pathway: O-Antigen nucleotide sugar biosynthesis - Propioniciclava soli
KEGG pathway psoi00541
Organism: Propioniciclava soli (Prokaryotes > Bacteria > Actinomycetota > Propioniciclava)
The steps and any description are KEGG's general ones. This genome's genes are matched to them by orthology.
Only part of this genome's gene assignments is listed here.
Class: Metabolism > Glycan biosynthesis and metabolism

[dTDP-L-Rha biosynthesis, Glc-1P => dTDP-L-Rha (module M00793, complete in this genome)]
(1) D-Glucose 1-phosphate => dTDP-glucose. Reaction R02328.
(2) dTDP-glucose => dTDP-4-oxo-6-deoxy-D-glucose. dTDP-glucose <=> dTDP-4-oxo-6-deoxy-D-glucose + H2O (R06513, EC 4.2.1.46). Catalysed by dTDP-glucose 4,6-dehydratase: rfbB (PCC79_14205).
(3) dTDP-4-oxo-6-deoxy-D-glucose <=> dTDP-4-dehydro-beta-L-rhamnose (R06514, EC 5.1.3.13). Catalysed by dTDP-4-dehydrorhamnose 3,5-epimerase: rfbC (PCC79_09415).
(4) dTDP-4-dehydro-beta-L-rhamnose => dTDP-L-rhamnose. Reaction R02777.

[Further reactions]
- D-Glucose 1-phosphate <=> CDP-glucose. CTP + D-Glucose 1-phosphate <=> Diphosphate + CDP-glucose (R00956, EC 2.7.7.33). Catalysed by glucose-1-phosphate cytidylyltransferase: rfbF (PCC79_09405).
- N-Acetyl-alpha-D-glucosamine 1-phosphate => UDP-N-acetyl-alpha-D-glucosamine. UTP + N-Acetyl-alpha-D-glucosamine 1-phosphate <=> Diphosphate + UDP-N-acetyl-alpha-D-glucosamine (R00416, EC 2.7.7.23). Catalysed by bifunctional UDP-N-acetylglucosamine pyrophosphorylase / glucosamine-1-phosphate N-acetyltransferase: glmU (PCC79_03245).

[Modules complete in this genome]
- dTDP-L-Rha biosynthesis, Glc-1P => dTDP-L-Rha (M00793)
